One subsystem of 2796361.3 (emmamglass/ProbioticsAndWomensHealth), a genome-scale metabolic model of Kingella bonacorsii: 4 reactions and 5 genes.
The model file names no subsystems; reactions are grouped by the subsystem or pathway that their identifiers have in BiGG, VMH, KEGG or MetaCyc, so a group may be only a fragment of its pathway.
The model names genes by KEGG entries, such as vit:ADP71_19390. These are probably homologs, not this organism's own genes.

reaction | equation | compartment | EC | gene rule | PMID
rxn07804 | Trinitrotoluene + 2 NADPH + 2 H+ <-> 4-Hydroxylamino-2,6-dinitrotoluene + H2O + 2 NADP | cytosol | 1.-.-.- | vit:ADP71_19390 or psk:U771_26120 or koa:H3L93_01265 or bbay:A4V04_05350 | -
rxn07807 | 2 NADH + 2 H+ + Trinitrotoluene <-> H2O + 2 NAD + 4-Hydroxylamino-2,6-dinitrotoluene | cytosol | 1.-.-.- | vit:ADP71_19390 or psk:U771_26120 or koa:H3L93_01265 or bbay:A4V04_05350 | -
rxn07832 | 2 NADH + 2 H+ + Trinitrotoluene <-> 2-Hydroxylamino-4,6-dinitrotoluene + H2O + 2 NAD | cytosol | 1.-.-.- | vit:ADP71_19390 or psk:U771_26120 or koa:H3L93_01265 or bbay:A4V04_05350 | -
R09233 | 2,4-DNT + NADH + O2 + H+ <-> 4-Methyl-5-nitrocatechol + NAD + Nitrite | cytosol | 1.14.12.-, 1.14.12.24 | ebt:EBL_c34260 | -

Subsystem: Nitrotoluene degradation